Alanine and Aspartate Metabolism in Traorella massiliensis Marseille P3110
Subsystem of EMBL GEMs Traorella massiliensis Marseille P3110, a genome-scale metabolic model of Traorella massiliensis Marseille P3110. It holds 7 reactions and 11 genes.
The model file names no subsystems; reactions are grouped by the subsystem or pathway that their identifiers have in BiGG, VMH, KEGG or MetaCyc, so a group may be only a fragment of its pathway.

- L-Alanine <=> D-Alanine in the cytosol. Alanine racemase (EC 5.1.1.1), encoded by WP_071441770.1 or WP_083383111.1.
- 2-Oxoglutarate + L-Alanine <=> L-Glutamate + Pyruvate in the cytosol. L-alanine transaminase (EC 2.6.1.2), encoded by WP_083383129.1.
- 2-Oxoglutarate + L-Aspartate <=> L-Glutamate + Oxaloacetate in the cytosol. Aspartate transaminase (EC 2.6.1.1), encoded by WP_071440966.1 or WP_071441162.1 or WP_071442062.1.
- L-Asparagine + H2O => L-Aspartate + Ammonium in the periplasm. L-asparaginase (EC 3.5.1.38), encoded by WP_071441852.1.
- L-Asparagine + H2O => L-Aspartate + Ammonium in the cytosol. L-asparaginase (EC 3.5.1.38), encoded by WP_071441852.1 or WP_071442784.1.
- L-Aspartate + ATP + L-Glutamine + H2O => AMP + L-Asparagine + L-Glutamate + H+ + Diphosphate in the cytosol. Asparagine synthase (glutamine-hydrolysing) (EC 6.3.5.4), encoded by WP_071441081.1 or WP_071442619.1.
- L-Aspartate + ATP + Ammonium => AMP + L-Asparagine + H+ + Diphosphate in the cytosol. Asparagine synthetase (EC 6.3.1.1), encoded by WP_071441852.1 or WP_071442084.1.